Mycolic acid biosynthesis in Streptomyces longwoodensis

Class: Lipid metabolism. Proteins placed by automatic annotation (unreviewed entries).

Member: enoyl-[acyl-carrier-protein] reductase (NADH) (EC 1.3.1.9). Genes: AQJ30_12400 (A0A101QZI9)
  a 2,3-saturated acyl-[ACP] + NAD(+) = a (2E)-enoyl-[ACP] + NADH + H(+) [RHEA:10240]
